Galactose metabolism in Shimia haliotis

Class: Carbohydrate metabolism. Proteins placed by automatic annotation (unreviewed entries).

Member: UDP-glucose 4-epimerase (EC 5.1.3.2). Genes: SAMN04488036_10242 (A0A1I4C5V0), SAMN04488036_104366 (A0A1I4ELC9)
  UDP-alpha-D-glucose = UDP-alpha-D-galactose [RHEA:22168]
